Pathway: C5-Branched dibasic acid metabolism - Methylococcus sp. EFPC2
KEGG pathway meef00660
Organism: Methylococcus sp. EFPC2 (Prokaryotes > Bacteria > other Gammaproteobacteria > Methylococcus)
The steps and any description are KEGG's general ones. This genome's genes are matched to them by orthology.
Only part of this genome's gene assignments is listed here.
Class: Metabolism > Carbohydrate metabolism

Isoleucine biosynthesis, pyruvate => 2-oxobutanoate (module M00535, partly present):
(1) Pyruvate => (R)-2-Methylmalate. Reaction R07399.
(2) (R)-2-Methylmalate <=> 2-Methylmaleate. (R)-2-Methylmalate <=> 2-Methylmaleate + H2O (R03896, EC 4.2.1.35). Catalysed by 3-isopropylmalate/(R)-2-methylmalate dehydratase large subunit: leuC (JWZ97_06450); 3-isopropylmalate/(R)-2-methylmalate dehydratase small subunit: leuD (JWZ97_06445).
(3) 2-Methylmaleate <=> D-erythro-3-Methylmalate. 2-Methylmaleate + H2O <=> D-erythro-3-Methylmalate (R03898, EC 4.2.1.35). Catalysed by 3-isopropylmalate/(R)-2-methylmalate dehydratase large subunit: leuC; 3-isopropylmalate/(R)-2-methylmalate dehydratase small subunit: leuD.
(4) D-erythro-3-Methylmalate <=> 2-Oxobutanoate. 2-Oxobutanoate + CO2 + NADH + H+ <=> D-erythro-3-Methylmalate + NAD+ (R00994, EC 1.1.1.85). Catalysed by 3-isopropylmalate dehydrogenase: leuB (JWZ97_06440).

Further reactions:
* Propanoyl-CoA + Glyoxylate <=> L-erythro-3-Methylmalyl-CoA (R00934, EC 4.1.3.24). Catalysed by malyl-CoA/(S)-citramalyl-CoA lyase: JWZ97_01880.
* Itaconate <=> Itaconyl-CoA. ATP + Itaconate + CoA <=> ADP + Orthophosphate + Itaconyl-CoA (R02404, EC 6.2.1.5). Catalysed by succinyl-CoA synthetase alpha subunit: sucD (JWZ97_13805); succinyl-CoA synthetase beta subunit: sucC (JWZ97_13800).
* (3S)-Citramalyl-CoA <=> Pyruvate. (3S)-Citramalyl-CoA <=> Acetyl-CoA + Pyruvate (R00237, EC 4.1.3.25). Catalysed by malyl-CoA/(S)-citramalyl-CoA lyase: JWZ97_01880.
